EMBL GEMs Streptomyces silaceus ACCC40021: Aromatic Compounds Degradation, B Ketoadipate pathway
Organism: Streptomyces silaceus ACCC40021
5 reactions and 2 genes.
The model file names no subsystems; reactions are grouped by the subsystem or pathway that their identifiers have in BiGG, VMH, KEGG or MetaCyc, so a group may be only a fragment of its pathway.

1. Protocatechuate 3 4 dioxygenase, EC 1.13.11.3
   O2 + 3,4-Dihydroxybenzoate => 2 H+ + Cis,cis-Butadiene-1,2,4-tricarboxylate  (cytosol)

2. MUCCY kt, EC 5.5.1.2
   H+ + Cis,cis-Butadiene-1,2,4-tricarboxylate => 4-Carboxymuconolactone  (cytosol)

3. 4CMLCL kt, EC 4.1.1.44
   H+ + 4-Carboxymuconolactone => CO2 + 5-Oxo-4,5-dihydrofuran-2-acetate  (cytosol)

4. 3-oxoadipate enol-lactone hydrolase, EC 3.1.1.24
   H2O + 5-Oxo-4,5-dihydrofuran-2-acetate => H+ + 3-Oxoadipate  (cytosol)
   Genes: WP_076682015.1 or WP_076688723.1

5. 3-oxoadipate CoA-transferase, EC 2.8.3.6
   Succinyl-CoA + 3-Oxoadipate => 3-Oxoadipyl-CoA + Succinate  (cytosol)

Genes: WP_076682015.1, WP_076688723.1